One subsystem of EMBL GEMs Prolixibacter bellariivorans ATCC BAA 1284, a genome-scale metabolic model of Prolixibacter bellariivorans ATCC BAA 1284: 5 reactions and 5 genes.
The model file names no subsystems; reactions are grouped by the subsystem or pathway that their identifiers have in BiGG, VMH, KEGG or MetaCyc, so a group may be only a fragment of its pathway.

1. DCMP deaminase, EC 3.5.4.12
   DCMP + H+ + H2O ⇌ DUMP + Ammonium  (cytosol)
   Genes: WP_025862576.1

2. DCTP deaminase, EC 3.5.4.13
   CTP + H+ + H2O → Ammonium + UTP  (cytosol)
   Genes: WP_027585193.1

3. Nucleoside-triphosphatase (UTP), EC 3.6.1.5
   H2O + UTP → H+ + Phosphate + UDP  (cytosol)
   Genes: WP_025862548.1

4. ITP:cytidine 5'-phosphotransferase, EC 2.7.1.48
   Cytidine + ITP → CMP + H+ + IDP  (cytosol)
   Genes: WP_025864139.1

5. Uridine kinase (ITP:Uridine), EC 2.7.1.48
   ITP + Uridine → H+ + IDP + UMP  (cytosol)
   Genes: WP_025863281.1 or WP_025864139.1

Subsystem: Pyrimidine metabolism